Organism: Embleya scabrispora. Proteins placed by automatic annotation (unreviewed entries).

Member: pyridoxal 5'-phosphate synthase (glutamine hydrolyzing) (EC 4.3.3.6). Genes: pdxS (B4N89_03745, A0A1T3NU54)
  aldehydo-D-ribose 5-phosphate + D-glyceraldehyde 3-phosphate + L-glutamine = pyridoxal 5'-phosphate + L-glutamate + phosphate + 3 H2O + H(+) [RHEA:31507]
Member: pyridoxal 5'-phosphate synthase (glutamine hydrolyzing) (EC 4.3.3.6); glutaminase (EC 3.5.1.2). Genes: pdxT (B4N89_03740, A0A1T3NU11)
  aldehydo-D-ribose 5-phosphate + D-glyceraldehyde 3-phosphate + L-glutamine = pyridoxal 5'-phosphate + L-glutamate + phosphate + 3 H2O + H(+) [RHEA:31507]
  L-glutamine + H2O = L-glutamate + NH4(+) [RHEA:15889]

Pathway: pyridoxal 5'-phosphate biosynthesis (cofactor biosynthesis) in Embleya scabrispora.
